Organism: Chara braunii
Source: MapMan bin assignment (PLAZA 5.0)

Genes assigned to this bin (1):
- CBR_g3123

MapMan bin: Protein homeostasis > ubiquitin-proteasome system > N-degron pathways > Pro/N-degron pathway > GID ubiquitination complex > component GID8
Identifier: 19.2.1.3.1.8
Parent bin: Protein homeostasis > ubiquitin-proteasome system > N-degron pathways > Pro/N-degron pathway > GID ubiquitination complex
